A KEGG organism pathway
Organism: Allobrachymonas wangyanguii (Prokaryotes > Bacteria > Betaproteobacteria > Allobrachymonas)
Projected from a reference pathway through KEGG orthologs, so not all of it need apply to this organism.
Only part of this genome's gene assignments is listed here.

[Reactions]
Acetyl-CoA <=> Acetoacetyl-CoA. 2 Acetyl-CoA <=> CoA + Acetoacetyl-CoA (R00238, EC 2.3.1.9). Catalysed by acetyl-CoA C-acetyltransferase: bktB (ACI3EV_08395).
Succinate <=> Fumarate. Quinone + Succinate <=> Hydroquinone + Fumarate (R02164, EC 1.3.5.1). Catalysed by succinate dehydrogenase flavoprotein subunit: sdhA (ACI3EV_09390); succinate dehydrogenase membrane anchor subunit: sdhD (ACI3EV_09385).
(R)-Malate <=> Pyruvate. (R)-Malate + NAD+ <=> Pyruvate + CO2 + NADH + H+ (R00215, EC 1.1.1.83). Catalysed by tartrate dehydrogenase/decarboxylase / D-malate dehydrogenase: ACI3EV_05355.
Pyruvate => (S)-2-Acetolactate. (S)-2-Acetolactate + CO2 <=> 2 Pyruvate (R00226, EC 2.2.1.6). Catalysed by acetolactate synthase I/III small subunit: ilvN (ACI3EV_06110).
(S)-3-Hydroxybutanoyl-CoA <=> Acetoacetyl-CoA. (S)-3-Hydroxybutanoyl-CoA + NAD+ <=> Acetoacetyl-CoA + NADH + H+ (R01975, EC 1.1.1.35). Catalysed by 3-hydroxyacyl-CoA dehydrogenase: ACI3EV_02515.
Poly-beta-hydroxybutyrate <=> (R)-3-((R)-3-Hydroxybutanoyloxy)butanoate. Poly-beta-hydroxybutyrate + H2O <=> Poly[(R)-3-hydroxybutanoate]x + (R)-3-((R)-3-Hydroxybutanoyloxy)butanoate (R05118, EC 3.1.1.75). Catalysed by poly(3-hydroxybutyrate) depolymerase: ACI3EV_07440.

The pathway described above: Butanoate metabolism - Allobrachymonas wangyanguii
KEGG pathway bwn00650
Class: Metabolism > Carbohydrate metabolism
